Protoheme biosynthesis in Epibacterium ulvae

Class: Porphyrin-containing compound metabolism. Proteins placed by automatic annotation (unreviewed entries).

Sub-pathway: protoheme from protoporphyrin-IX
Step 1 of 1: protoporphyrin ferrochelatase (EC 4.98.1.1); coproporphyrin ferrochelatase (EC 4.99.1.9). Genes: hemH (SAMN04488118_11416, A0A1G5RE51)
  heme b + 2 H(+) = protoporphyrin IX + Fe(2+) [RHEA:22584]
  Fe-coproporphyrin III + 2 H(+) = coproporphyrin III + Fe(2+) [RHEA:49572]
